23S rRNA modification in Buchnera aphidicola APS Acyrthosiphon pisum

Genome GCF_000009605.1 (Gammaproteobacteria); 5 of 12 orthologous groups present.

- RlmE, 23S rRNA U2552 (ribose-2'-O)-methylase RlmE/FtsJ (COG0293; EC 2.1.1.166): BU_RS02015 (WP_010896093.1, 206 aa)
  uridine(2552) in 23S rRNA + S-adenosyl-L-methionine = 2'-O-methyluridine(2552) in 23S rRNA + S-adenosyl-L-homocysteine + H(+)
- RlmK, 23S rRNA G2069 N7-methylase RlmK or C1962 C5-methylase RlmI (COG1092; EC 2.1.1.264): BU_RS01915 (WP_009874320.1, 701 aa)
  guanosine(2069) in 23S rRNA + S-adenosyl-L-methionine = N(2)-methylguanosine(2069) in 23S rRNA + S-adenosyl-L-homocysteine + H(+)
- RlmL, 23S rRNA G2445 N2-methylase RlmL (COG0116; EC 2.1.1.173): BU_RS01915 (WP_009874320.1, 701 aa)
  guanosine(2445) in 23S rRNA + S-adenosyl-L-methionine = N(2)-methylguanosine(2445) in 23S rRNA + S-adenosyl-L-homocysteine + H(+)
- RlmN, 23S rRNA A2503 and tRNA A37 adenine C2-methylase RlmN (COG0820; EC 2.1.1.192): BU_RS01520 (WP_009874240.1, 363 aa)
  (1) adenosine(2503) in 23S rRNA + 2 reduced [2Fe-2S]-[ferredoxin] + 2 S-adenosyl-L-methionine = 2-methyladenosine(2503) in 23S rRNA + 5'-deoxyadenosine + L-methionine + 2 oxidized [2Fe-2S]-[ferredoxin] + S-adenosyl-L-homocysteine. (2) adenosine(37) in tRNA + 2 reduced [2Fe-2S]-[ferredoxin] + 2 S-adenosyl-L-methionine = 2-methyladenosine(37) in tRNA + 5'-deoxyadenosine + L-methionine + 2 oxidized [2Fe-2S]-[ferredoxin] + S-adenosyl-L-homocysteine
- RluA, 23S rRNA- or tRNA-specific pseudouridine synthase RluA (COG0564; EC 5.4.99.28;EC 5.4.99.29): BU_RS01830 (WP_009874303.1, 314 aa), BU_RS02105 (WP_009874359.1, 312 aa)
  uridine(32) in tRNA = pseudouridine(32) in tRNA; uridine(746) in 23S rRNA = pseudouridine(746) in 23S rRNA
Not found in this genome: RlmF (COG3129), RlmH (COG1576), RlmJ (COG2961), RlmM (COG2933), RlhA (COG0826), MrnC (COG1939), YhaM (COG3481)
